Path2Models BMID000000141973: Lysine biosynthesis
Organism: Rickettsia parkeri (strain Portsmouth)
11 reactions and 10 genes.
The model assigns no subsystems; reactions are grouped by the KEGG pathway of their KEGG reaction, so a group may be only a fragment of its pathway. Arrows are two-way because the pipeline did not curate directions.

1. ATP:L-aspartate 4-phosphotransferase (MNXR861_i), EC 2.7.2.4
   ATP + L-aspartate(1-) <-> 4-phosphonato-L-aspartic acid(2-) + ADP  (intracellular)
   Genes: MC1_06470

2. L-Aspartate-4-semialdehyde:NADP+ oxidoreductase (phosphorylating) (MNXR832_i), EC 1.2.1.11
   H(+) + 4-phosphonato-L-aspartic acid(2-) + NADPH <-> L-aspartate 4-semialdehyde + NADP(+) + phosphate  (intracellular)
   Genes: MC1_02405

3. L-aspartate-4-semialdehyde hydro-lyase [adding pyruvate and cyclizing; (2S,4S)-4-hydroxy-2,3,4,5-tetrahydrodipicolinate-forming] (MNXR61396_i), EC 4.3.3.-, 4.3.3.7
   pyruvate + L-aspartate 4-semialdehyde <-> H(+) + H2O + (4S)-4-hydroxy-2,3,4,5-tetrahydro-(2S)-dipicolinate  (intracellular)
   Genes: MC1_03360

4. 2,3,4,5-Tetrahydrodipicolinate:NADP+ oxidoreductase (MNXR1556_i), EC 1.3.1.26
   H(+) + NADPH + (S)-2,3-dihydrodipicolinate <-> (S)-2,3,4,5-tetrahydrodipicolinate(2-) + NADP(+)  (intracellular)
   Genes: MC1_01060

5. 2,3,4,5-Tetrahydrodipicolinate:NAD+ oxidoreductase (MNXR15595_i), EC 1.3.1.26
   H(+) + NADH(2-) + (S)-2,3-dihydrodipicolinate <-> (S)-2,3,4,5-tetrahydrodipicolinate(2-) + NAD(+)  (intracellular)
   Genes: MC1_01060

6. Succinyl-CoA:2,3,4,5-tetrahydropyridine-2,6-dicarboxylate N-succinyltransferase (MNXR5036_i), EC 2.3.1.117
   H2O + (S)-2,3,4,5-tetrahydrodipicolinate(2-) + succinyl-CoA(5-) <-> CoA + L-2-succinylamino-6-oxoheptanedioate(3-)  (intracellular)
   Genes: MC1_01375

7. UDP-N-acetylmuramoyl-L-alanyl-D-glutamyl-meso-2,6-diaminoheptanedioate:D-alanyl-D-alanine ligase(ADP-forming) (MNXR5251_i), EC 6.3.2.10, 6.3.2.15
   H(+) + UDP-N-acetylmuramoyl-L-alanyl-D-glutamyl-6-carboxy-L-lysyl-D-alanyl-D-alanine + ADP + phosphate <-> UDP-N-acetylmuramoyl-L-alanyl-D-gamma-glutamyl-meso-2,6-diaminoheptanedioate(4-) + ATP + D-alanyl-D-alanine  (intracellular)
   Genes: MC1_05095

8. UDP-N-acetylmuramoyl-L-alanyl-D-glutamate:(L)-meso-2,6-diaminoheptanedioate gamma-ligase (ADP-forming) (MNXR5186_i), EC 6.3.2.13
   H(+) + UDP-N-acetylmuramoyl-L-alanyl-D-gamma-glutamyl-meso-2,6-diaminoheptanedioate(4-) + ADP + phosphate <-> ATP + meso-2,6-diaminopimelic acid dizwitterion + UDP-N-acetylmuramoyl-L-alanyl-D-glutamate(4-)  (intracellular)
   Genes: MC1_05100

9. LL-2,6-Diaminoheptanedioate 2-epimerase (MNXR1432_i), EC 5.1.1.7
   (2S,6S)-2,6-diaminopimelic acid dizwitterion <-> meso-2,6-diaminopimelic acid dizwitterion  (intracellular)
   Genes: MC1_03270

10. N-Succinyl-LL-2,6-diaminoheptanedioate amidohydrolase (MNXR4792_i), EC 3.5.1.18
   succinate(2-) + (2S,6S)-2,6-diaminopimelic acid dizwitterion <-> N-(3-carboxylatopropionyl)-LL-2,6-diaminopimelate(2-) + H2O  (intracellular)
   Genes: MC1_07455

11. 2-Hydroxybutane-1,2,4-tricarboxylate hydro-lyase (MNXR3441_i), EC 4.2.1.114, 4.2.1.36, 4.2.1.79
   H2O + but-1-ene-1,2,4-tricarboxylate <-> (2R)-homocitrate  (intracellular)
   Genes: MC1_06800

Genes: MC1_06470, MC1_02405, MC1_05095, MC1_03360, MC1_01060, MC1_01375, MC1_07455, MC1_03270, MC1_05100, MC1_06800